UMP biosynthesis via salvage pathway in Corythaeola cristata

Class: Pyrimidine metabolism. Proteins placed by automatic annotation (unreviewed entries).

Sub-pathway: UMP from uridine
Step 1 of 1: uridine/cytidine kinase (EC 2.7.1.48). Genes: Uck1 (CORCRI_R04572, A0A851LR36), Uck2 (CORCRI_R00535, A0A851LVS5), Uckl1_1 (CORCRI_R11981, A0A851M5V5)
  uridine + ATP = UMP + ADP + H(+) [RHEA:16825]
  cytidine + ATP = CMP + ADP + H(+) [RHEA:24674]
Step 1 of 1: uridine/cytidine kinase (EC 2.7.1.48). Genes: Uckl1_0 (CORCRI_R00605, A0A851M1U4)
  cytidine + ATP = CMP + ADP + H(+) [RHEA:24674]
  uridine + ATP = UMP + ADP + H(+) [RHEA:16825]

Sub-pathway: uracil from uridine (phosphorylase route)
Step 1 of 1: uridine phosphorylase (EC 2.4.2.3); pyrimidine-nucleoside phosphorylase (EC 2.4.2.2). Genes: Upp1 (CORCRI_R09660, A0A851LTR0)
  uridine + phosphate = alpha-D-ribose 1-phosphate + uracil [RHEA:24388]
